Chlorella Ohadii GEM (fayazsoleymani/c_ohadii_GEM): L-valine biosynthesis
Organism: Chlorella ohadii
5 reactions and 7 genes.
The model file names no subsystems; reactions are grouped by the subsystem or pathway that their identifiers have in BiGG, VMH, KEGG or MetaCyc, so a group may be only a fragment of its pathway.

1. (R)-2,3-dihydroxy-3-methylbutanoate dehydratase;2,3-dihydroxy-isovalerate dehydratase, EC 4.2.1.9
   (2R)-2,3-dihydroxy-3-methylbutanoate [chloroplast] + 2.10442e-05 prot_KAI7842322.1 [0] => H2O [chloroplast] + 3-methyl-2-oxobutanoate [chloroplast]
   Genes: KAI7844047.1

2. acetolactate synthase;(S)-2-acetolactate synthase;pyruvate:pyruvate acetaldehydetransferase (decarboxylating);alpha-acetolactate synthase_cytoplasm, EC 2.2.1.6
   H+ [cytoplasm] + 2 pyruvate [cytoplasm] => pmet_ACETOLACTSYN-RXN [0]
   Genes: KAI7836323.1 and KAI7837666.1 and KAI7837667.1 and KAI7844557.1

3. L-valine:2-oxoglutarate aminotransferase;branched chain amino acid transaminase;valine transaminase
   2-oxoglutarate + L-valine => 3-methyl-2-oxobutanoate + L-glutamate  (cytoplasm)
   Genes: KAI7843526.1 Closed in the default model.

4. L-valine:2-oxoglutarate aminotransferase;branched chain amino acid transaminase;valine transaminase_mitochondrion, EC 2.6.1.42
   L-glutamate + 3-methyl-2-oxobutanoate => L-valine + 2-oxoglutarate  (mitochondrion)
   Genes: KAI7837354.1 or KAI7843526.1

5. L-valine:2-oxoglutarate aminotransferase;branched chain amino acid transaminase;valine transaminase_mitochondrion
   L-valine + 2-oxoglutarate => L-glutamate + 3-methyl-2-oxobutanoate  (mitochondrion)
   Genes: KAI7837354.1 Closed in the default model.

Genes: KAI7844047.1, KAI7836323.1, KAI7837666.1, KAI7837667.1, KAI7844557.1, KAI7837354.1, KAI7843526.1